Organism: Rattus norvegicus (translated from human by orthology)

Regulation collected from pathway and interaction resources:
- Gata4 (Transcription factor GATA-4) induces transcription of [this gene product] [ExTRI, NTNU.Curated; PMID 10067876, 12533404, 16720723]
- Ctnnb1 induces transcription of [this gene product] [TFactS; PMID 12732619, 12861022]
- Creb1 (Cyclic AMP-responsive element-binding protein 1) induces transcription of [this gene product] [ExTRI, NTNU.Curated; PMID 16269517]
- Gata1 (Erythroid transcription factor) induces transcription of [this gene product] [HOCOMOCO, ORegAnno, TFactS, DoRothEA confidence C; PMID 22951020]
- Nr4a1 (Nuclear receptor subfamily 4 group A member 1) induces transcription of [this gene product] [ExTRI, NTNU.Curated; PMID 23836374]
- Nr5a2 (Nuclear receptor subfamily 5 group A member 2) induces transcription of [this gene product] [NTNU.Curated; PMID 10628748]
- Smad2 (SMAD family member 2) induces transcription of [this gene product] [ExTRI, NTNU.Curated; PMID 16720723]
- Smad3 (SMAD family member 3) induces transcription of [this gene product] [ExTRI, NTNU.Curated; PMID 16720723]
- Binding partners, no direction known: Fst [HPRD, Wang; PMID 2036994]; Inhba [HPRD, SPIKE; PMID 11134153, 16189514]

Target: Inha
Identifier: P17490
Protein name: Inhibin alpha chain